Organism: Palleronia aestuarii. Proteins placed by automatic annotation (unreviewed entries).

Sub-pathway: GMP from guanine
Step 1 of 1: hypoxanthine phosphoribosyltransferase (EC 2.4.2.8); xanthine phosphoribosyltransferase (EC 2.4.2.22). Genes: gpt (LX81_03132, A0A2W7N674)
  GMP + diphosphate = guanine + 5-phospho-alpha-D-ribose 1-diphosphate [RHEA:25424]
  IMP + diphosphate = hypoxanthine + 5-phospho-alpha-D-ribose 1-diphosphate [RHEA:17973]
  XMP + diphosphate = xanthine + 5-phospho-alpha-D-ribose 1-diphosphate [RHEA:10800]

Pathway: GMP biosynthesis via salvage pathway (purine metabolism) in Palleronia aestuarii.
